Organism: Methanobrevibacter thaueri. Proteins placed by automatic annotation (unreviewed entries).

Member: S-methyl-5'-thioinosine phosphorylase (EC 2.4.2.44). Genes: mtnP (MBBTH_17920, A0A315XJT2)
  S-methyl-5'-thioinosine + phosphate = 5-(methylsulfanyl)-alpha-D-ribose 1-phosphate + hypoxanthine [RHEA:30643]

Pathway: purine nucleoside salvage (purine metabolism) in Methanobrevibacter thaueri.
